Pentose phosphate pathway in Phreatobacter aquaticus

Class: Carbohydrate degradation. Proteins placed by automatic annotation (unreviewed entries).

Sub-pathway: D-ribose 5-phosphate from D-ribulose 5-phosphate (non-oxidative stage)
Step 1 of 1: ribose-5-phosphate isomerase (EC 5.3.1.6). Genes: rpiA (E8L99_08625, A0A4D7QNV3)
  aldehydo-D-ribose 5-phosphate = D-ribulose 5-phosphate [RHEA:14657]

Not placed at a step:
Other members. Genes: gnd (E8L99_05805, A0A4D7QQE7)
